EMBL GEMs Janibacter corallicola NBRC 107790: Lipids
Organism: Janibacter corallicola NBRC 107790
5 reactions and 3 genes.
The model file names no subsystems; reactions are grouped by the subsystem or pathway that their identifiers have in BiGG, VMH, KEGG or MetaCyc, so a group may be only a fragment of its pathway.

1. Acetyl CoA C acyltransferase  decanoyl CoA (ACACT5r_1), EC 2.3.1.16
   Acetyl-CoA + Decanoyl CoA <=> 3-Oxododecanoyl-CoA + CoA  (cytosol)

2. Acetyl CoA C acyltransferase  dodecanoyl CoA (ACACT6r_1)
   Acetyl-CoA + Dodecanoyl CoA n C120CoA <=> 3-Oxotetradecanoyl-CoA + CoA  (cytosol)

3. Acyl CoA dehydrogenase  2 methylbutnoyl CoA (ACOAD20), EC 1.3.99.2
   O2 + 2 2-Methylbutanoyl-CoA => 2 H2O + 2 Trans-2-Methylbut-2-enoyl-CoA  (cytosol)
   Genes: WP_068253339.1

4. Acyl CoA dehydrogenase  decanoyl CoA (ACOAD4_1), EC 1.1.1, 1.3.99.3
   NAD+ + Decanoyl CoA <=> Trans-Dec-2-enoyl-CoA + H+ + NADH  (cytosol)
   Genes: WP_068251184.1 or WP_068253715.1

5. Acyl CoA dehydrogenase  dodecanoyl CoA (ACOAD5_1)
   NAD+ + Dodecanoyl CoA n C120CoA <=> H+ + NADH + Trans Dodec 2 enoyl CoA  (cytosol)
   Genes: WP_068251184.1 or WP_068253715.1

Genes: WP_068253339.1, WP_068251184.1, WP_068253715.1